Organism: Candidatus Entotheonella factor. Proteins placed by automatic annotation (unreviewed entries).

Member: molybdopterin molybdotransferase (EC 2.10.1.1). Genes: ETSY1_39070 (W4L716), ETSY1_07250 (W4LUC3), ETSY1_07520 (W4LUN3)
  adenylyl-molybdopterin + molybdate = Mo-molybdopterin + AMP + H(+) [RHEA:35047]
Member: cyclic pyranopterin monophosphate synthase (EC 4.6.1.17). Genes: moaC (ETSY1_37660, W4L904)
  (8S)-3',8-cyclo-7,8-dihydroguanosine 5'-triphosphate = cyclic pyranopterin phosphate + diphosphate [RHEA:49580]
Other members. Genes: ETSY1_06185 (W4LV07)

Pathway: molybdopterin biosynthesis (cofactor biosynthesis) in Candidatus Entotheonella factor.
